Folate transport and metabolism - Paracoccus aestuarii
KEGG pathway paex04981
Organism: Paracoccus aestuarii (Prokaryotes > Bacteria > Alphaproteobacteria > Paracoccus)
Derived from the reference map by orthology, which does not show that the pathway is active here.
Class: Organismal Systems > Digestive system

Genes
- JHW48_10080: serine hydroxymethyltransferase [K00600; EC 2.1.2.1]
- bmt (JHW48_02310): betaine--homocysteine S-methyltransferase [K00548; EC 2.1.1.13]
- JHW48_09120: homocysteine S-methyltransferase family protein [K00548; EC 2.1.1.13]
- metH (JHW48_09125): methionine synthase [K00548; EC 2.1.1.13]
